Organism: Limnochorda pilosa HC45, genome GCF_001544015.1 (Other_Bacillota); 24 of 67 orthologous groups of one pathway present.

- DusA, tRNA-dihydrouridine synthase (COG0042; EC 1.3.1.91): LIP_RS06280 (WP_198409755.1, 360 aa)
- MiaA, tRNA A37 N6-isopentenylltransferase MiaA (COG0324; EC 2.5.1.75): LIP_RS08050 (WP_068136632.1, 338 aa)
- MiaB, tRNA A37 methylthiotransferase MiaB (COG0621; EC 2.8.4.3): LIP_RS08030 (WP_198409777.1, 484 aa)
- TsaB, tRNA A37 threonylcarbamoyladenosine modification protein TsaB (COG1214): LIP_RS13315 (WP_068139343.1, 284 aa)
- TsaC, tRNA A37 threonylcarbamoyladenosine synthetase subunit TsaC/SUA5/YrdC (COG0009; EC 2.7.7.87): LIP_RS14585 (WP_068140005.1, 357 aa)
- TsaD, tRNA A37 threonylcarbamoyltransferase TsaD (COG0533; EC 2.3.1.234): LIP_RS13305 (WP_231699309.1, 375 aa)
- TsaE, tRNA A37 threonylcarbamoyladenosine biosynthesis protein TsaE (COG0802): LIP_RS13320 (WP_198409551.1, 175 aa)
- TrmD, tRNA G37 N-methylase TrmD (COG0336; EC 2.1.1.228): LIP_RS07560 (WP_068136392.1, 251 aa)
- MnmA, tRNA U34 2-thiouridine synthase MnmA/TrmU, contains the PP-loop ATPase domain (COG0482; EC 2.8.1.13): LIP_RS12270 (WP_082726279.1, 390 aa)
- PcnB, tRNA nucleotidyltransferase/poly(A) polymerase (COG0617; EC 2.7.7.72): LIP_RS15225 (WP_068140288.1, 470 aa)
- QueA, S-adenosylmethionine:tRNA-ribosyltransferase-isomerase (queuine synthetase) (COG0809; EC 2.4.99.17): LIP_RS12380 (WP_231699426.1, 364 aa), LIP_RS12900 (WP_068139153.1, 371 aa)
- QueG, Epoxyqueuosine reductase QueG (queuosine biosynthesis) (COG1600; EC 1.17.99.6): LIP_RS19265 (WP_068135355.1, 408 aa)
- Gcd14, tRNA A58 N-methylase Trm61 (COG2519; EC 2.1.1.220): LIP_RS08045 (WP_158509600.1, 263 aa)
- SpoU, tRNA G18 (ribose-2'-O)-methylase SpoU (COG0566; EC 2.1.1.34): LIP_RS11675 (WP_068138534.1, 258 aa), LIP_RS15565 (WP_158509701.1, 254 aa)
- TadA, tRNA(Arg) A34 adenosine deaminase TadA (COG0590; EC 3.5.4.33): LIP_RS15120 (WP_082726417.1, 192 aa), LIP_RS17520 (WP_082725853.1, 179 aa)
- RluF, tRNA(Tyr)-35 pseudouridylate synthase RluF (COG1187): LIP_RS08330 (WP_068136759.1, 244 aa)
- Tgt, Queuine/archaeosine tRNA-ribosyltransferase (COG0343; EC 2.4.2.29): LIP_RS12375 (WP_068138861.1, 387 aa)
- Trm4, tRNA-C34 or C48 C5-methylase Trm4/Trm9 (COG0144; EC:2.1.1.229;EC 2.1.1.-): LIP_RS07355 (WP_068136284.1, 471 aa)
- TrmA, tRNA/tmRNA/rRNA uracil-C5-methylase, TrmA/RlmC/RlmD family (COG2265; EC 2.1.1.35;EC 2.1.1.189;EC 2.1.1.190): LIP_RS03715 (WP_068134507.1, 456 aa), LIP_RS06395 (WP_158509571.1, 467 aa)
- Dcm, tRNA-C38 C5-methylase DNMT2/TRDMT1 (COG0270; EC 2.1.1.204): LIP_RS02265 (WP_082725747.1, 464 aa)
- TapT, tRNA-U47 aminocarboxypropyltransferase TapT (COG1187; EC:2.5.1.25): LIP_RS08330 (WP_068136759.1, 244 aa)
- TrmR, tRNA 5-hydroxyU34 O-methylase TrmR/YrrM (COG4122; EC 2.1.1.-): LIP_RS17585 (WP_082725863.1, 209 aa), LIP_RS17590 (WP_082725864.1, 196 aa)
- TruA, tRNA-U38,U39,U40 pseudouridine synthase TruA (COG0101; EC 5.4.99.12): LIP_RS15300 (WP_082726429.1, 277 aa)
- TruB, tRNA-U55 pseudouridine synthase TruB (COG0130; EC 5.4.99.25): LIP_RS07875 (WP_068136541.1, 337 aa)
Not found in this genome: MiaE (COG4445), TcdA (COG1179), Bud32 (COG3642), Pcc1 (COG2892), Trm11 (COG1041), TrmB (COG0220), MnmC (COG4121), MnmE (COG0486), MnmG (COG0445), QueC (COG0603), QueD (COG0720), QueE (COG0602), QueFC (COG0780), CCA1 (COG1746), Cgi121 (COG1617), Pus10 (COG1258), SEN2 (COG1676), SelU (COG2603), Tan1 (COG1818), Thg1 (COG4021), TiaS (COG1571), TilS (COG0037), TmcA (COG1444), TmcAL (COG1323), Trl1 (COG5324), Trm5 (COG2520), Trm7 (COG0293), TrmFO (COG1206), TrmJ (COG0565), CmoB (COG0500), CmoM (COG2227), TrmK (COG2384), TrmL (COG0219), TrmN6 (COG4123), TrmO (COG1720), TrmY (COG1901), Trm1 (COG1867), Trm10 (COG2419), Trm14 (COG0116), TruD (COG0585), Tyw1 (COG0731), Tyw3 (COG1590),  (COG2117)

Pathway or system: tRNA modification.
